A KEGG organism pathway
Organism: Umezawaea sp. Da 62-37 (Prokaryotes > Bacteria > Actinomycetota > Umezawaea)
Projected from a reference pathway through KEGG orthologs, so not all of it need apply to this organism.

[Genes]
RM788_17095: arginase family protein [K01476; EC 3.5.3.1]
RM788_15210: type III PLP-dependent enzyme [K01581; EC 4.1.1.17]

This pathway is Efferocytosis - Umezawaea sp. Da 62-37.
KEGG pathway ume04148
Class: Cellular Processes > Transport and catabolism
